L-threonine biosynthesis in Actinopolyspora saharensis

Class: Amino-acid biosynthesis. Proteins placed by automatic annotation (unreviewed entries).

Sub-pathway: L-threonine from L-aspartate
Step 1 of 5: aspartate kinase (EC 2.7.2.4). Genes: SAMN04489718_2963 (A0A1H1FCP3)
  L-aspartate + ATP = 4-phospho-L-aspartate + ADP [RHEA:23776]
Step 2 of 5: aspartate-semialdehyde dehydrogenase (EC 1.2.1.11). Genes: asd (SAMN04489718_2962, A0A1H1FCC5)
  L-aspartate 4-semialdehyde + phosphate + NADP(+) = 4-phospho-L-aspartate + NADPH + H(+) [RHEA:24284]
Step 3 of 5: homoserine dehydrogenase (EC 1.1.1.3). Genes: SAMN04489718_2277 (A0A1H1DX95)
  L-homoserine + NAD(+) = L-aspartate 4-semialdehyde + NADH + H(+) [RHEA:15757]
  L-homoserine + NADP(+) = L-aspartate 4-semialdehyde + NADPH + H(+) [RHEA:15761]
Step 4 of 5: homoserine kinase (EC 2.7.1.39). Genes: thrB (SAMN04489718_2275, A0A1H1DWT0)
  L-homoserine + ATP = O-phospho-L-homoserine + ADP + H(+) [RHEA:13985]
Step 5 of 5: threonine synthase (EC 4.2.3.1). Genes: SAMN04489718_2276 (A0A1H1DXL4)
  O-phospho-L-homoserine + H2O = L-threonine + phosphate [RHEA:10840]
